UDP-alpha-D-glucuronate biosynthesis in Pyronema omphalodes CBS 100304

Class: Nucleotide-sugar biosynthesis. Proteins placed by automatic annotation (unreviewed entries).

Sub-pathway: UDP-alpha-D-glucuronate from UDP-alpha-D-glucose
Step 1 of 1: UDP-glucose 6-dehydrogenase (EC 1.1.1.22). Genes: PCON_06996 (U4KYQ9)
  UDP-alpha-D-glucose + 2 NAD(+) + H2O = UDP-alpha-D-glucuronate + 2 NADH + 3 H(+) [RHEA:23596]
